A KEGG organism pathway
Organism: Acetobacter ascendens (Prokaryotes > Bacteria > Alphaproteobacteria > Acetobacter)
The steps and any description are KEGG's general ones. This genome's genes are matched to them by orthology.

## Reactions
- 1-Hydroxymethylnaphthalene => 1-Naphthaldehyde. 1-Hydroxymethylnaphthalene + NAD+ <=> 1-Naphthaldehyde + NADH + H+ (R06917, EC 1.1.1.1). Catalysed by S-(hydroxymethyl)glutathione dehydrogenase / alcohol dehydrogenase: A4S02_04325; alcohol dehydrogenase, propanol-preferring: A4S02_02245, A4S02_12325.
- (2-Naphthyl)methanol => 2-Naphthaldehyde. (2-Naphthyl)methanol + NAD+ <=> 2-Naphthaldehyde + NADH + H+ (R06927, EC 1.1.1.1). Catalysed by S-(hydroxymethyl)glutathione dehydrogenase / alcohol dehydrogenase: A4S02_04325; alcohol dehydrogenase, propanol-preferring: A4S02_02245, A4S02_12325.

This pathway is Naphthalene degradation - Acetobacter ascendens.
KEGG pathway aasc00626
Class: Metabolism > Xenobiotics biodegradation and metabolism
